Organism: Catenovulum sediminis WS1-A, genome GCF_007289895.1 (Gammaproteobacteria); 12 of 12 orthologous groups of one pathway present.

- ArgA, N-acetylglutamate synthase (COG1246; EC 2.3.1.1): FNT16_RS04860 (WP_185976697.1, 445 aa), FNT16_RS06775 (WP_143870880.1, 309 aa)
- ArgJ, Glutamate N-acetyltransferase (ornithine transacetylase) (COG1364; EC 2.3.1.1;EC 2.3.1.35): FNT16_RS00730 (WP_143869748.1, 413 aa)
- ArgB, N-acetylglutamate kinase (COG0548; EC 2.7.2.8): FNT16_RS04860 (WP_185976697.1, 445 aa), FNT16_RS04880 (WP_143870492.1, 259 aa)
- ArgC, N-acetyl-gamma-glutamylphosphate reductase (COG0002; EC 1.2.1.38): FNT16_RS04885 (WP_143872873.1, 337 aa)
- ArgD, Acetylornithine aminotransferase (COG0160; EC 2.6.1.11): FNT16_RS04255 (WP_143870379.1, 444 aa), FNT16_RS08480 (WP_143871188.1, 423 aa), FNT16_RS17140 (WP_143872733.1, 416 aa), FNT16_RS17295 (WP_143872761.1, 423 aa)
- ArgD, Acetylornithine aminotransferase (COG4992; EC 2.6.1.11;EC 2.6.1.17): FNT16_RS10715 (WP_143871576.1, 406 aa)
- ArgE, Acetylornithine deacetylase (COG0624; EC 3.5.1.16): FNT16_RS15540 (WP_143872441.1, 376 aa)
- CarA, Carbamoylphosphate synthase small subunit (COG0505; EC 6.3.5.5): FNT16_RS10810 (WP_143871594.1, 375 aa)
- CarB, Carbamoylphosphate synthase large subunit (COG0458; EC 6.3.5.5): FNT16_RS10815 (WP_143871595.1, 1073 aa)
- ArgF, Ornithine carbamoyltransferase (COG0078; EC 2.1.3.3): FNT16_RS04875 (WP_143870491.1, 303 aa)
- ArgG, Argininosuccinate synthase (COG0137; EC 6.3.4.5): FNT16_RS04870 (WP_143870490.1, 409 aa)
- ArgH, Argininosuccinate lyase (COG0165; EC 4.3.2.1): FNT16_RS04865 (WP_143870489.1, 454 aa)

Pathway or system: Arginine biosynthesis.
